One subsystem of EMBL GEMs Parvibaculum lavamentivorans DS 1, a genome-scale metabolic model of Parvibaculum lavamentivorans DS 1: 45 reactions and 34 genes.
The model file names no subsystems; reactions are grouped by the subsystem or pathway that their identifiers have in BiGG, VMH, KEGG or MetaCyc, so a group may be only a fragment of its pathway.

reaction | equation | compartment | EC | gene rule | PMID
Arsenate reductase | Arsenate + 2 Reduced glutathione → Arsenite + Oxidized glutathione + H2O | cytosol | 1.20.4.1 | WP_011995352.1 | -
Calcium / sodium antiporter (1:1) | Calcium [cytosol] + Sodium [periplasm] ⇌ Sodium [cytosol] + Calcium [periplasm] | several | - | WP_012111397.1 | -
Chloride transport out via proton antiport (2:1) (periplasm) | H+ [cytosol] + 2 Chloride [periplasm] → 2 Chloride [cytosol] + H+ [periplasm] | several | - | WP_012111355.1 | -
Cuprous Oxidase (Cu+1) | 4 Cu+ + 4 H+ + O2 → 4 Cu2+ + 2 H2O | periplasm | 1.16.3 | WP_011995260.1 | -
Copper transport in via permease (no H+) | Cu2+ [periplasm] → Cu2+ [cytosol] | several | - | - | -
Copper (Cu+2) ABC transporter (periplasm) | ATP [cytosol] + Cu2+ [cytosol] + H2O [cytosol] → ADP [cytosol] + H+ [cytosol] + Phosphate [cytosol] + Cu2+ [periplasm] | several | 3.6.3.4 | WP_011995299.1 or WP_012112302.1 or WP_012112378.1 | -
Fe-enterobactin transport via ABC system (periplasm) | ATP [cytosol] + H2O [cytosol] + Fe-enterobactin [periplasm] → ADP [cytosol] + Fe-enterobactin [cytosol] + H+ [cytosol] + Phosphate [cytosol] | several | 3.6.3.34 | - | -
Fe-enterobactin reduction (Fe(III)-unloading) | 2 Fe-enterobactin + Reduced FMN → 2 Enterochelin + 2 Fe2+ + FMN + 2 H+ | cytosol | - | - | -
Iron (Fe+2) transport out via proton antiport (periplasm) | Fe2+ [cytosol] + H+ [periplasm] → H+ [cytosol] + Fe2+ [periplasm] | several | - | WP_012109664.1 | -
Iron (II) transport via ABC system (periplasm) | ATP [cytosol] + H2O [cytosol] + Fe2+ [periplasm] → ADP [cytosol] + Fe2+ [cytosol] + H+ [cytosol] + Phosphate [cytosol] | several | - | WP_012111128.1 | -
Ferroxidase | 4 Fe2+ + 4 H+ + O2 → 4 Fe3+ + 2 H2O | periplasm | 1.16.3.1 | WP_011995260.1 | -
Iron (III) transport via ABC system (periplasm to cytoplasm) | ATP [cytosol] + H2O [cytosol] + Fe3+ [periplasm] → ADP [cytosol] + Fe3+ [cytosol] + H+ [cytosol] + Phosphate [cytosol] | several | 3.6.3.30 | WP_011995091.1 and WP_011995092.1 and WP_011995093.1 | -
Enterochelin transport (secretion periplasm) | Enterochelin [periplasm] + H+ [periplasm] → H+ [cytosol] + Enterochelin [extracellular space] | several | - | WP_012111932.1 | -
Mercury (Hg+2) ABC transporter (periplasm) | ATP [cytosol] + H2O [cytosol] + Hg2+ [cytosol] → ADP [cytosol] + H+ [cytosol] + Phosphate [cytosol] + Hg2+ [periplasm] | several | - | WP_012112302.1 or WP_012112378.1 | -
Mercury (Hg+2) transport out via proton antiport (periplasm) | Hg2+ [cytosol] + H+ [periplasm] → H+ [cytosol] + Hg2+ [periplasm] | several | - | WP_012109664.1 | -
Magnesium (+2) transport in via diffusion | Magnesium [periplasm] → Magnesium [cytosol] | several | - | WP_012111406.1 | -
Magnesium (Mg+2) ABC transporter (ubtake, periplasm) | ATP [cytosol] + H2O [cytosol] + Magnesium [periplasm] → ADP [cytosol] + H+ [cytosol] + Magnesium [cytosol] + Phosphate [cytosol] | several | 3.6.3.2 | WP_011994972.1 or WP_083762585.1 | -
Manganese (Mn+2) transport out via proton antiport (periplasm) | Mn2+ [cytosol] + H+ [periplasm] → H+ [cytosol] + Mn2+ [periplasm] | several | - | WP_012109664.1 or WP_012111390.1 | -
Molybdate transport via ABC system (periplasm) | ATP [cytosol] + H2O [cytosol] + Molybdate [periplasm] → ADP [cytosol] + H+ [cytosol] + Molybdate [cytosol] + Phosphate [cytosol] | several | 3.6.3.29 | WP_012110991.1 and WP_012110992.1 and WP_012110993.1 and WP_041535952.1 | -
Sodium transport out via proton antiport (cytoplasm to periplasm) | Sodium [cytosol] + H+ [periplasm] → H+ [cytosol] + Sodium [periplasm] | several | - | WP_011994923.1 or WP_011995414.1 or WP_011995485.1 or WP_012109723.1 | -
Ammonia reversible transport (periplasm) | Ammonium [periplasm] ⇌ Ammonium [cytosol] | several | - | WP_012110199.1 (can also be spontaneous) | -
Nitrate transport in via nitrite antiport (periplasm) | Nitrite [cytosol] + Nitrate [periplasm] → Nitrate [cytosol] + Nitrite [periplasm] | several | - | - | -
NO transport (diffusion) | Nitric oxide [periplasm] ⇌ Nitric oxide [cytosol] | several | - | none (spontaneous) | -
O2 transport via diffusion (periplasm) | O2 [periplasm] ⇌ O2 [cytosol] | several | - | none (spontaneous) | -
Salmochelin S4 Fe III transport via ABC system periplasm | ATP [cytosol] + H2O [cytosol] + Salmochelin-S4-Fe-III [periplasm] → ADP [cytosol] + H+ [cytosol] + Phosphate [cytosol] + Salmochelin-S4-Fe-III [cytosol] | several | - | - | -
Salmochelin S4 Fe III reduction Fe III unloading | Reduced FMN + 2 Salmochelin-S4-Fe-III → 2 Fe2+ + FMN + 2 H+ + 2 Salmochelin-S4 | cytosol | - | - | -
Salmochelin S4 transport secretion periplasm | H+ [periplasm] + Salmochelin-S4 [periplasm] → H+ [cytosol] + Salmochelin-S4 [extracellular space] | several | - | - | -
Sulfate transport in via proton symport (periplasm to cytoplasm) | H+ [periplasm] + Sulfate [periplasm] → H+ [cytosol] + Sulfate [cytosol] | several | - | WP_012110578.1 | -
Sulfate transport via ABC system (periplasm) | ATP [cytosol] + H2O [cytosol] + Sulfate [periplasm] → ADP [cytosol] + H+ [cytosol] + Phosphate [cytosol] + Sulfate [cytosol] | several | 3.6.3.25 | WP_012110991.1 and WP_012110992.1 and WP_012110993.1 and WP_041535952.1 | -
Thiosulfate transport via ABC system (periplasm) | ATP [cytosol] + H2O [cytosol] + Thiosulfate [periplasm] → ADP [cytosol] + H+ [cytosol] + Phosphate [cytosol] + Thiosulfate [cytosol] | several | 3.6.3.25 | WP_012110991.1 and WP_012110992.1 and WP_012110993.1 and WP_041535952.1 | -
Cadmium (Cd+2) ABC transporter (periplasm) | ATP [cytosol] + Cadmium [cytosol] + H2O [cytosol] → ADP [cytosol] + H+ [cytosol] + Phosphate [cytosol] + Cadmium [periplasm] | several | 3.6.3.46 | WP_012112302.1 or WP_012112378.1 | -
Cadmium (+2) transport in via permease (no H+) | Cadmium [periplasm] → Cadmium [cytosol] | several | - | - | -
Cadmium (Cd+2) transport out via proton antiport (periplasm) | Cadmium [cytosol] + H+ [periplasm] → H+ [cytosol] + Cadmium [periplasm] | several | - | WP_012109664.1 or WP_012111390.1 | -
Cobalt (Co+2) ABC transporter (periplasm) | ATP [cytosol] + Co2+ [cytosol] + H2O [cytosol] → ADP [cytosol] + H+ [cytosol] + Phosphate [cytosol] + Co2+ [periplasm] | several | - | WP_012112302.1 or WP_012112378.1 | -
Cobalt transport in via permease (no H+) | Co2+ [periplasm] → Co2+ [cytosol] | several | - | WP_012111406.1 | -
Cobalt (Co+2) transport out via proton antiport (periplasm) | Co2+ [cytosol] + H+ [periplasm] → H+ [cytosol] + Co2+ [periplasm] | several | - | WP_012109664.1 or WP_012111390.1 | -
Potassium ABC transporter (periplasm) | ATP [cytosol] + H2O [cytosol] + Potassium [periplasm] → ADP [cytosol] + H+ [cytosol] + Potassium [cytosol] + Phosphate [cytosol] | several | 3.6.3.12 | WP_012109892.1 and WP_012109893.1 and WP_012109894.1 | -
Potassium transport out via proton antiport (periplasm) | Potassium [cytosol] + H+ [periplasm] → H+ [cytosol] + Potassium [periplasm] | several | - | WP_011994923.1 or WP_011995485.1 or WP_012111295.1 | -
Potassium transport in via proton symport (periplasm) | H+ [periplasm] + Potassium [periplasm] → H+ [cytosol] + Potassium [cytosol] | several | - | WP_012112055.1 or (WP_012110521.1 and WP_012112055.1) | -
Nickle (Ni+2) ABC transporter (periplasm) | ATP [cytosol] + H2O [cytosol] + Nickel [cytosol] → ADP [cytosol] + H+ [cytosol] + Phosphate [cytosol] + Nickel [periplasm] | several | 3.6.3.24 | WP_012112302.1 or WP_012112378.1 | -
Nickel (+2) transport in via permease (no H+) | Nickel [periplasm] → Nickel [cytosol] | several | - | WP_012111406.1 | -
Nickle (Ni+2) transport out via proton antiport (periplasm) | Nickel [cytosol] + H+ [periplasm] → H+ [cytosol] + Nickel [periplasm] | several | - | WP_012109664.1 or WP_012111390.1 | -
Zinc (Zn+2) ABC transporter, efflux (periplasm) | ATP [cytosol] + H2O [cytosol] + Zinc [cytosol] → ADP [cytosol] + H+ [cytosol] + Phosphate [cytosol] + Zinc [periplasm] | several | 3.6.3.5 | WP_012112302.1 or WP_012112308.1 or WP_012112378.1 | -
Zinc transport in via permease (no H+) | Zinc [periplasm] → Zinc [cytosol] | several | - | - | -
Zinc (Zn+2) transport out via proton antiport (periplasm) | Zinc [cytosol] + H+ [periplasm] → H+ [cytosol] + Zinc [periplasm] | several | - | WP_012109664.1 or WP_012111390.1 | -

Genes: WP_011995352.1, WP_012111397.1, WP_012112302.1, WP_012112378.1, WP_012109664.1, WP_012111390.1, WP_012111355.1, WP_012111406.1, WP_011995260.1, WP_011995299.1, WP_012111128.1, WP_011995091.1, WP_011995092.1, WP_011995093.1, WP_012111932.1, WP_012109892.1, WP_012109893.1, WP_012109894.1, WP_012112055.1, WP_012110521.1, WP_011994923.1, WP_011995485.1, WP_012111295.1, WP_011994972.1, WP_083762585.1, WP_012110991.1, WP_012110992.1, WP_012110993.1, WP_041535952.1, WP_011995414.1, WP_012109723.1, WP_012110199.1, WP_012110578.1, WP_012112308.1

Subsystem: Inorganic Ion Transport and Metabolism